Pathway: Terpenoid backbone biosynthesis - Spiroplasma corruscae
KEGG pathway scou00900
Organism: Spiroplasma corruscae (Prokaryotes > Bacteria > Mycoplasmatota > Spiroplasma)
The steps and any description are KEGG's general ones. This genome's genes are matched to them by orthology.
Class: Metabolism > Metabolism of terpenoids and polyketides

Terpenoids, also known as isoprenoids, are a large class of natural products consisting of isoprene (C5) units. There are two biosynthetic pathways, the mevalonate pathway and the non-mevalonate pathway or the MEP/DOXP pathway, for the terpenoid building blocks: isopentenyl diphosphate (IPP) and dimethylallyl diphosphate (DMAPP). The action of prenyltransferases then generates higher-order building blocks: geranyl diphosphate (GPP), farsenyl diphosphate (FPP), and geranylgeranyl diphosphate (GGPP), which are the precursors of monoterpenoids (C10), sesquiterpenoids (C15), and diterpenoids (C20), respectively. Condensation of these building blocks gives rise to the precursors of sterols (C30) and carotenoids (C40). The MEP/DOXP pathway is absent in higher animals and fungi, but in green plants the MEP/DOXP and mevalonate pathways co-exist in separate cellular compartments. The MEP/DOXP pathway, operating in the plastids, is responsible for the formation of essential oil monoterpenes and linalyl acetate, some sesquiterpenes, diterpenes, and carotenoids and phytol. The mevalonate pathway, operating in the cytosol, gives rise to triterpenes, sterols, and most sesquiterpenes.

C5 isoprenoid biosynthesis, non-mevalonate pathway (module M00096, partly present):
Step 1: D-Glyceraldehyde 3-phosphate + Pyruvate <=> 1-Deoxy-D-xylulose 5-phosphate. Pyruvate + D-Glyceraldehyde 3-phosphate <=> 1-Deoxy-D-xylulose 5-phosphate + CO2 (R05636, EC 2.2.1.7). Catalysed by 1-deoxy-D-xylulose-5-phosphate synthase: dxs (SCORR_v1c04820).
Step 2: 1-Deoxy-D-xylulose 5-phosphate => 2-C-Methyl-D-erythritol 4-phosphate. 2-C-Methyl-D-erythritol 4-phosphate + NADP+ <=> 1-Deoxy-D-xylulose 5-phosphate + NADPH + H+ (R05688, EC 1.1.1.267). Catalysed by 1-deoxy-D-xylulose-5-phosphate reductoisomerase: dxr (SCORR_v1c02640).
Step 3: 2-C-Methyl-D-erythritol 4-phosphate => 4-(Cytidine 5'-diphospho)-2-C-methyl-D-erythritol. 2-C-Methyl-D-erythritol 4-phosphate + CTP <=> 4-(Cytidine 5'-diphospho)-2-C-methyl-D-erythritol + Diphosphate (R05633, EC 2.7.7.60). Catalysed by 2-C-methyl-D-erythritol 4-phosphate cytidylyltransferase: ispD (SCORR_v1c00190).
Step 4: 4-(Cytidine 5'-diphospho)-2-C-methyl-D-erythritol => 2-Phospho-4-(cytidine 5'-diphospho)-2-C-methyl-D-erythritol. 4-(Cytidine 5'-diphospho)-2-C-methyl-D-erythritol + ATP <=> 2-Phospho-4-(cytidine 5'-diphospho)-2-C-methyl-D-erythritol + ADP (R05634, EC 2.7.1.148). Catalysed by 4-diphosphocytidyl-2-C-methyl-D-erythritol kinase: ispE (SCORR_v1c09920).
Step 5: 2-Phospho-4-(cytidine 5'-diphospho)-2-C-methyl-D-erythritol => 2-C-Methyl-D-erythritol 2,4-cyclodiphosphate. 2-Phospho-4-(cytidine 5'-diphospho)-2-C-methyl-D-erythritol <=> 2-C-Methyl-D-erythritol 2,4-cyclodiphosphate + CMP (R05637, EC 4.6.1.12). Catalysed by 2-C-methyl-D-erythritol 2,4-cyclodiphosphate synthase: ispF (SCORR_v1c09720).
Step 6: 2-C-Methyl-D-erythritol 2,4-cyclodiphosphate => 1-Hydroxy-2-methyl-2-butenyl 4-diphosphate. 2-C-Methyl-D-erythritol 2,4-cyclodiphosphate + 2 Reduced ferredoxin <=> 1-Hydroxy-2-methyl-2-butenyl 4-diphosphate + H2O + 2 Oxidized ferredoxin (R08689, EC 1.17.7.1). Catalysed by (E)-4-hydroxy-3-methylbut-2-enyl-diphosphate synthase: ispG (SCORR_v1c08160). Alternatively: 1-Hydroxy-2-methyl-2-butenyl 4-diphosphate + H2O + Oxidized flavodoxin <=> 2-C-Methyl-D-erythritol 2,4-cyclodiphosphate + Reduced flavodoxin (R10859, EC 1.17.7.3). Catalysed by (E)-4-hydroxy-3-methylbut-2-enyl-diphosphate synthase: ispG.
Step 7: 1-Hydroxy-2-methyl-2-butenyl 4-diphosphate => Isopentenyl diphosphate. 1-Hydroxy-2-methyl-2-butenyl 4-diphosphate + 2 Reduced ferredoxin + 2 H+ <=> Isopentenyl diphosphate + 2 Oxidized ferredoxin + H2O (R05884, EC 1.17.7.4). Catalysed by 4-hydroxy-3-methylbut-2-en-1-yl diphosphate reductase: ispH (SCORR_v1c02840).
Step 8: Isopentenyl diphosphate <=> Dimethylallyl diphosphate. Reaction R01123. No gene is listed for this step.

Further reactions:
- 1-Hydroxy-2-methyl-2-butenyl 4-diphosphate => Dimethylallyl diphosphate. Dimethylallyl diphosphate + 2 Oxidized ferredoxin + H2O <=> 1-Hydroxy-2-methyl-2-butenyl 4-diphosphate + 2 Reduced ferredoxin + 2 H+ (R08210, EC 1.17.7.4). Catalysed by 4-hydroxy-3-methylbut-2-en-1-yl diphosphate reductase: ispH.
- trans,trans-Farnesyl diphosphate => di-trans,poly-cis-Undecaprenyl diphosphate. trans,trans-Farnesyl diphosphate + 8 Isopentenyl diphosphate <=> di-trans,poly-cis-Undecaprenyl diphosphate + 8 Diphosphate (R06447, EC 2.5.1.31). Catalysed by undecaprenyl diphosphate synthase: uppS (SCORR_v1c02620).

Compounds on the reference map, across all species:
Pyruvate; Acetyl-CoA; D-Glyceraldehyde 3-phosphate; Isopentenyl diphosphate; Dimethylallyl diphosphate; Acetoacetyl-CoA; Geranyl diphosphate; Geranylgeranyl diphosphate; (S)-3-Hydroxy-3-methylglutaryl-CoA; (R)-Mevalonate; trans,trans-Farnesyl diphosphate; (R)-5-Phosphomevalonate; (2E,6E)-Farnesol; (R)-5-Diphosphomevalonate; all-trans-Hexaprenyl diphosphate; cis-1,4-Polyisoprene; 2-trans,6-trans-Farnesal; all-trans-Nonaprenyl diphosphate; all-trans-Octaprenyl diphosphate; all-trans-Heptaprenyl diphosphate; Protein C-terminal S-farnesyl-L-cysteine; di-trans,poly-cis-Undecaprenyl diphosphate; Protein C-terminal S-farnesyl-L-cysteine methyl ester; Phytyl diphosphate; ditrans,polycis-Polyprenyl diphosphate; Polyprenol; 2-C-Methyl-D-erythritol 4-phosphate; 4-(Cytidine 5'-diphospho)-2-C-methyl-D-erythritol; 2-Phospho-4-(cytidine 5'-diphospho)-2-C-methyl-D-erythritol; 1-Deoxy-D-xylulose 5-phosphate; 2-C-Methyl-D-erythritol 2,4-cyclodiphosphate; 1-Hydroxy-2-methyl-2-butenyl 4-diphosphate; Isoprene; 2-cis,6-trans-Farnesyl diphosphate; all-trans-Decaprenyl diphosphate; trans,octacis-Decaprenyl diphosphate; Farnesylcysteine; 2-cis,6-cis-Farnesyl diphosphate; tritrans,heptacis-Undecaprenyl diphosphate; trans,polycis-Polyprenyl diphosphate; S-Farnesyl protein; trans,trans-Farnesyl phosphate; Isopentenyl phosphate; (R)-Mevalonate 3-phosphate; (R)-Mevalonate 3,5-bisphosphate; trans-Anhydromevalonate 5-phosphate

Related pathways:
- Glycolysis / Gluconeogenesis; Cysteine and methionine metabolism
